# Lipid metabolism > lipid trafficking > endoplasmic reticulum-plasma membrane lipid transfer

Organism: Solanum lycopersicum
Source: MapMan bin assignment (PLAZA 5.0)

Lipid metabolism > lipid trafficking > endoplasmic reticulum-plasma membrane lipid transfer > lipid transfer protein (ORP3a) (1):
LOC101262763

Lipid metabolism > lipid trafficking > endoplasmic reticulum-plasma membrane lipid transfer > endoplasmic reticulum-plasma membrane tethering protein (SYTa/b/c) (3):
LOC101245487, LOC101249535, LOC101264564

Identifier: 5.8.1
Parent bin: Lipid metabolism > lipid trafficking
Child terms with annotated genes: Lipid metabolism > lipid trafficking > endoplasmic reticulum-plasma membrane lipid transfer > lipid transfer protein (ORP3a) (1); Lipid metabolism > lipid trafficking > endoplasmic reticulum-plasma membrane lipid transfer > endoplasmic reticulum-plasma membrane tethering protein (SYTa/b/c) (3)
